Organism: Sequoiadendron giganteum
Source: MapMan bin assignment (PLAZA 5.0)

Genes assigned to this bin (3):
- SEGI_16625
- SEGI_26090
- SEGI_32760

MapMan bin: Protein modification > glycosylation > N-linked glycosylation > oligosaccharyl transferase (OST) complex > component STT3
Identifier: 18.1.1.5.7
Parent bin: Protein modification > glycosylation > N-linked glycosylation > oligosaccharyl transferase (OST) complex
